lipid metabolism > lipid degradation > beta-oxidation > acyl CoA reductase
Eucalyptus grandis, MapMan bin assignment (MapMan 3, Phytozome 201)

Identifier: 11.9.4.13
Parent bin: lipid metabolism > lipid degradation > beta-oxidation

Genes assigned to this bin (21):
EUGRSUZ_H01221, EUGRSUZ_H01227, EUGRSUZ_H01615, EUGRSUZ_H01618, EUGRSUZ_H01619, EUGRSUZ_K03070, EUGRSUZ_L01016, EUGRSUZ_L01017, EUGRSUZ_L01018, EUGRSUZ_L01020, EUGRSUZ_L02093, LOC104416449, LOC104421292, LOC104434000, LOC104454214, LOC104455837, LOC104455838, LOC104456839, LOC104456841, LOC108954358, XM_030626502.1
